EMBL GEMs Cellvibrio japonicus Ueda107: Membrane Lipid Metabolism
Organism: Cellvibrio japonicus Ueda107
52 reactions and 18 genes.
The model file names no subsystems; reactions are grouped by the subsystem or pathway that their identifiers have in BiGG, VMH, KEGG or MetaCyc, so a group may be only a fragment of its pathway.

1. Acyl-CoA dehydrogenase (butanoyl-CoA), EC 1.3.99.3
   Butanoyl-CoA + Flavin adenine dinucleotide oxidized <-> Crotonoyl-CoA + Flavin adenine dinucleotide reduced  (cytosol)
   Genes: WP_012489035.1

2. 3-hydroxyacyl-CoA dehydratase (3-hydroxybutanoyl-CoA), EC 4.2.1.55
   (S)-3-Hydroxybutanoyl-CoA <-> Crotonoyl-CoA + H2O  (cytosol)
   Genes: WP_012488008.1 or WP_041551329.1

3. Acyl-CoA dehydrogenase (hexanoyl-CoA), EC 1.3.99.3
   Flavin adenine dinucleotide oxidized + Hexanoyl-CoA (n-C6:0CoA) <-> Flavin adenine dinucleotide reduced + Trans-Hex-2-enoyl-CoA  (cytosol)
   Genes: WP_012489035.1

4. 3-hydroxyacyl-CoA dehydratase (3-hydroxyhexanoyl-CoA), EC 4.2.1.74
   (S)-3-Hydroxyhexanoyl-CoA <-> H2O + Trans-Hex-2-enoyl-CoA  (cytosol)
   Genes: WP_012488008.1 or WP_041551329.1

5. Acyl-CoA dehydrogenase (octanoyl-CoA), EC 1.3.99.3
   Flavin adenine dinucleotide oxidized + Octanoyl-CoA (n-C8:0CoA) <-> Flavin adenine dinucleotide reduced + Trans-Oct-2-enoyl-CoA  (cytosol)
   Genes: WP_012489035.1

6. 3-hydroxyacyl-CoA dehydratase (3-hydroxyoctanoyl-CoA), EC 4.2.1.74
   (S)-3-Hydroxyoctanoyl-CoA <-> H2O + Trans-Oct-2-enoyl-CoA  (cytosol)
   Genes: WP_012488008.1 or WP_041551329.1

7. Acyl-CoA dehydrogenase (dodecanoyl-CoA), EC 1.3.99.3
   Dodecanoyl-CoA (n-C12:0CoA) + Flavin adenine dinucleotide oxidized -> Trans-Dodec-2-enoyl-CoA + Flavin adenine dinucleotide reduced  (cytosol)
   Genes: WP_012489035.1

8. 3-hydroxyacyl-CoA dehydratase (3-hydroxydodecanoyl-CoA), EC 4.2.1.74
   (S)-3-Hydroxydodecanoyl-CoA <-> Trans-Dodec-2-enoyl-CoA + H2O  (cytosol)
   Genes: WP_012488008.1 or WP_041551329.1

9. Acyl-CoA dehydrogenase (tetradecanoyl-CoA), EC 1.3.99.3
   Flavin adenine dinucleotide oxidized + Tetradecanoyl-CoA (n-C14:0CoA) <-> Flavin adenine dinucleotide reduced + Trans-Tetradec-2-enoyl-CoA  (cytosol)
   Genes: WP_012489035.1

10. 3-cis-2-trans-enoyl-CoA isomerase, EC 5.3.3.8
   Tetradecenoyl-CoA (n-C14:1CoA) <-> Trans-Tetradec-2-enoyl-CoA  (cytosol)
   Genes: WP_012488008.1 or WP_041551329.1 or WP_085953164.1

11. 3-hydroxyacyl-CoA dehydratase (3-hydroxytetradecanoyl-CoA), EC 4.2.1.74
   (S)-3-Hydroxytetradecanoyl-CoA <-> H2O + Trans-Tetradec-2-enoyl-CoA  (cytosol)
   Genes: WP_012488008.1 or WP_041551329.1

12. Acyl-CoA dehydrogenase (octadecanoyl-CoA)
   Flavin adenine dinucleotide oxidized + Stearoyl-CoA (n-C18:0CoA) <-> Flavin adenine dinucleotide reduced + Trans-Octadec-2-enoyl-CoA  (cytosol)
   Genes: WP_012489035.1

13. 3-cis-2-trans-enoyl-CoA isomerase, EC 5.3.3.8
   Octadecenoyl-CoA (n-C18:1CoA) <-> Trans-Octadec-2-enoyl-CoA  (cytosol)
   Genes: WP_012488008.1 or WP_041551329.1 or WP_085953164.1

14. 3-hydroxyacyl-CoA dehydratase (3-hydroxyoctadecanoyl-CoA), EC 4.2.1.134
   (S)-3-Hydroxyoctadecanoyl-CoA <-> H2O + Trans-Octadec-2-enoyl-CoA  (cytosol)
   Genes: WP_012488008.1 or WP_041551329.1

15. 3-cis-2-trans-enoyl-CoA isomerase, EC 5.3.3.8
   Hexadecenoyl-CoA (n-C16:1CoA) <-> Trans-Hexadec-2-enoyl-CoA  (cytosol)
   Genes: WP_012488008.1 or WP_041551329.1 or WP_085953164.1

16. Acyl-CoA dehydrogenase (hexadecanoyl-CoA), EC 1.3.99.3
   Flavin adenine dinucleotide oxidized + Palmitoyl-CoA (n-C16:0CoA) <-> Flavin adenine dinucleotide reduced + Trans-Hexadec-2-enoyl-CoA  (cytosol)
   Genes: WP_012489035.1

17. 3-hydroxyacyl-CoA dehydratase (3-hydroxyhexadecanoyl-CoA), EC 4.2.1.74
   (S)-3-Hydroxyhexadecanoyl-CoA <-> H2O + Trans-Hexadec-2-enoyl-CoA  (cytosol)
   Genes: WP_012488008.1 or WP_041551329.1

18. Acetyl-CoA C-acetyltransferase, EC 2.3.1.9
   2 Acetyl-CoA <-> Acetoacetyl-CoA + Coenzyme A  (cytosol)
   Genes: WP_012487315.1

19. 3-hydroxyacyl-CoA dehydrogenase (acetoacetyl-CoA), EC 1.1.1.35
   Acetoacetyl-CoA + H+ + Nicotinamide adenine dinucleotide - reduced <-> (S)-3-Hydroxybutanoyl-CoA + Nicotinamide adenine dinucleotide  (cytosol)
   Genes: WP_041551329.1

20. 3-hydroxyacyl-CoA dehydrogenase (acetoacetyl-CoA), EC 1.1.1.35
   (S)-3-Hydroxybutanoyl-CoA + Nicotinamide adenine dinucleotide -> Acetoacetyl-CoA + H+ + Nicotinamide adenine dinucleotide - reduced  (cytosol)
   Genes: WP_041551329.1 or WP_085953164.1

21. 3-ketoacyl-CoA thiolase, EC 2.3.1.9
   Acetoacetyl-CoA + Coenzyme A -> 2 Acetyl-CoA  (cytosol)
   Genes: WP_012487315.1

22. Acetyl-CoA C-acyltransferase (butanoyl-CoA) (r), EC 2.3.1.9
   Acetyl-CoA + Butanoyl-CoA <-> 3-Oxohexanoyl-CoA + Coenzyme A  (cytosol)
   Genes: WP_012487315.1

23. 3-hydroxyacyl-CoA dehydrogenase (3-oxohexanoyl-CoA), EC 1.1.1.35
   3-Oxohexanoyl-CoA + H+ + Nicotinamide adenine dinucleotide - reduced <-> (S)-3-Hydroxyhexanoyl-CoA + Nicotinamide adenine dinucleotide  (cytosol)
   Genes: WP_041551329.1

24. 3-hydroxyacyl-CoA dehydrogenase (3-oxohexanoyl-CoA), EC 1.1.1.35
   (S)-3-Hydroxyhexanoyl-CoA + Nicotinamide adenine dinucleotide -> 3-Oxohexanoyl-CoA + H+ + Nicotinamide adenine dinucleotide - reduced  (cytosol)
   Genes: WP_041551329.1 or WP_085953164.1

25. Acetyl-CoA C-acyltransferase (hexanoyl-CoA) (r), EC 2.3.1.9
   Acetyl-CoA + Hexanoyl-CoA (n-C6:0CoA) <-> 3-Oxooctanoyl-CoA + Coenzyme A  (cytosol)
   Genes: WP_012487315.1

26. 3-hydroxyacyl-CoA dehydrogenase (3-oxooctanoyl-CoA), EC 1.1.1.35
   3-Oxooctanoyl-CoA + H+ + Nicotinamide adenine dinucleotide - reduced <-> (S)-3-Hydroxyoctanoyl-CoA + Nicotinamide adenine dinucleotide  (cytosol)
   Genes: WP_041551329.1

27. 3-hydroxyacyl-CoA dehydrogenase (3-oxooctanoyl-CoA), EC 1.1.1.35
   (S)-3-Hydroxyoctanoyl-CoA + Nicotinamide adenine dinucleotide -> 3-Oxooctanoyl-CoA + H+ + Nicotinamide adenine dinucleotide - reduced  (cytosol)
   Genes: WP_041551329.1 or WP_085953164.1

28. Acetyl-CoA C-acyltransferase (octanoyl-CoA) (r), EC 2.3.1.9
   Acetyl-CoA + Octanoyl-CoA (n-C8:0CoA) <-> 3-Oxodecanoyl-CoA + Coenzyme A  (cytosol)
   Genes: WP_012487315.1

29. 3-hydroxyacyl-CoA dehydrogenase (3-oxodecanoyl-CoA), EC 1.1.1.35
   3-Oxodecanoyl-CoA + H+ + Nicotinamide adenine dinucleotide - reduced <-> (S)-3-Hydroxydecanoyl-CoA + Nicotinamide adenine dinucleotide  (cytosol)
   Genes: WP_041551329.1

30. 3-hydroxyacyl-CoA dehydratase (3-hydroxydecanoyl-CoA), EC 4.2.1.74
   (S)-3-Hydroxydecanoyl-CoA <-> Trans-Dec-2-enoyl-CoA + H2O  (cytosol)
   Genes: WP_012488008.1 or WP_041551329.1

31. Acyl-CoA dehydrogenase (decanoyl-CoA), EC 1.3.99.3
   Decanoyl-CoA (n-C10:0CoA) + Flavin adenine dinucleotide oxidized <-> Trans-Dec-2-enoyl-CoA + Flavin adenine dinucleotide reduced  (cytosol)
   Genes: WP_012489035.1

32. 3-hydroxyacyl-CoA dehydrogenase (3-oxodecanoyl-CoA), EC 1.1.1.35
   (S)-3-Hydroxydecanoyl-CoA + Nicotinamide adenine dinucleotide -> 3-Oxodecanoyl-CoA + H+ + Nicotinamide adenine dinucleotide - reduced  (cytosol)
   Genes: WP_041551329.1 or WP_085953164.1

33. Acetyl-CoA C-acyltransferase (dodecanoyl-CoA) (r), EC 2.3.1.9
   Acetyl-CoA + Dodecanoyl-CoA (n-C12:0CoA) <-> 3-Oxotetradecanoyl-CoA + Coenzyme A  (cytosol)
   Genes: WP_012487315.1

34. 3-hydroxyacyl-CoA dehydrogenase (3-oxotetradecanoyl-CoA), EC 1.1.1.35
   3-Oxotetradecanoyl-CoA + H+ + Nicotinamide adenine dinucleotide - reduced <-> (S)-3-Hydroxytetradecanoyl-CoA + Nicotinamide adenine dinucleotide  (cytosol)
   Genes: WP_041551329.1

35. 3-hydroxyacyl-CoA dehydrogenase (3-oxotetradecanoyl-CoA), EC 1.1.1.35
   (S)-3-Hydroxytetradecanoyl-CoA + Nicotinamide adenine dinucleotide -> 3-Oxotetradecanoyl-CoA + H+ + Nicotinamide adenine dinucleotide - reduced  (cytosol)
   Genes: WP_041551329.1 or WP_085953164.1

36. Acetyl-CoA C-acyltransferase (tetradecanoyl-CoA) (r), EC 2.3.1.9
   Acetyl-CoA + Tetradecanoyl-CoA (n-C14:0CoA) <-> 3-Oxohexadecanoyl-CoA + Coenzyme A  (cytosol)
   Genes: WP_012487315.1

37. 3-hydroxyacyl-CoA dehydrogenase (3-oxohexadecanoyl-CoA), EC 1.1.1.35
   3-Oxohexadecanoyl-CoA + H+ + Nicotinamide adenine dinucleotide - reduced <-> (S)-3-Hydroxyhexadecanoyl-CoA + Nicotinamide adenine dinucleotide  (cytosol)
   Genes: WP_041551329.1

38. 3-hydroxyacyl-CoA dehydrogenase (3-oxohexadecanoyl-CoA), EC 1.1.1.35
   (S)-3-Hydroxyhexadecanoyl-CoA + Nicotinamide adenine dinucleotide -> 3-Oxohexadecanoyl-CoA + H+ + Nicotinamide adenine dinucleotide - reduced  (cytosol)
   Genes: WP_041551329.1 or WP_085953164.1

39. Acetyl-CoA acyltransferase (hexadecanoyl-CoA), (r)
   3-Oxooctadecanoyl-CoA + Coenzyme A <-> Acetyl-CoA + Palmitoyl-CoA (n-C16:0CoA)  (cytosol)
   Genes: WP_012487315.1

40. Acetyl-CoA carboxylase, EC 6.4.1.2
   Acetyl-CoA + ATP + Bicarbonate -> ADP + H+ + Malonyl-CoA + Phosphate  (cytosol)
   Genes: WP_012486777.1 and WP_012487374.1 and WP_012488335.1 and WP_041551531.1

41. Malonyl-CoA-ACP transacylase, EC 2.3.1.86
   Acyl carrier protein + Malonyl-CoA <-> Coenzyme A + Malonyl-[acyl-carrier protein]  (cytosol)
   Genes: WP_012487298.1 or WP_012488577.1 or (WP_012487298.1 and WP_012487300.1)

42. Fatty acid biosynthesis (n-C14:1)
   Acetoacetyl-ACP + 16 H+ + 5 Malonyl-[acyl-carrier protein] + 11 Nicotinamide adenine dinucleotide phosphate - reduced -> 5 Acyl carrier protein + 5 CO2 + 6 H2O + 11 Nicotinamide adenine dinucleotide phosphate + Cis-tetradec-7-enoyl-[acyl-carrier protein] (n-C14:1)  (cytosol)

43. Acetyl-CoA ACP transacylase, EC 2.3.1.86
   Acyl carrier protein + Acetyl-CoA <-> Acetyl-ACP + Coenzyme A  (cytosol)
   Genes: WP_012485780.1 or WP_012485800.1 or WP_012486412.1 or WP_012487064.1

44. Beta-ketoacyl-ACP synthase, EC 2.3.1.86
   Acetyl-ACP + H+ + Malonyl-[acyl-carrier protein] -> Acyl carrier protein + Acetoacetyl-ACP + CO2  (cytosol)
   Genes: WP_012485780.1 or WP_012485800.1 or WP_012486412.1 or WP_012487064.1 or WP_012487301.1

45. Beta-ketoacyl-ACP synthase (2), EC 2.3.1.180
   Acetyl-CoA + H+ + Malonyl-[acyl-carrier protein] -> Acetoacetyl-ACP + CO2 + Coenzyme A  (cytosol)
   Genes: WP_012485780.1 or WP_012485800.1

46. 3-hydroxy-myristoyl-ACP synthesis
   Dodecanoyl-ACP (n-C12:0ACP) + 2 H+ + Malonyl-[acyl-carrier protein] + Nicotinamide adenine dinucleotide phosphate - reduced -> (R)-3-Hydroxytetradecanoyl-[acyl-carrier protein] + Acyl carrier protein + CO2 + Nicotinamide adenine dinucleotide phosphate  (cytosol)
   Genes: (WP_012485800.1 and WP_012487299.1) or (WP_012487299.1 and WP_012487301.1)

47. Malonyl-ACP decarboxylase, EC 4.1.1.87
   H+ + Malonyl-[acyl-carrier protein] -> Acetyl-ACP + CO2  (cytosol)
   Genes: WP_012485780.1 or WP_012485800.1 or WP_012486412.1

48. Acetyl-CoA C-acyltransferase (decanoyl-CoA) (r), EC 2.3.1.9
   3-Oxododecanoyl-CoA + Coenzyme A -> Acetyl-CoA + Decanoyl-CoA (n-C10:0CoA)  (cytosol)
   Genes: WP_012487315.1

49. 3-hydroxyacyl-CoA dehydrogenase (3-oxododecanoyl-CoA), EC 1.1.1.35
   3-Oxododecanoyl-CoA + H+ + Nicotinamide adenine dinucleotide - reduced <-> (S)-3-Hydroxydodecanoyl-CoA + Nicotinamide adenine dinucleotide  (cytosol)
   Genes: WP_041551329.1

50. 3-hydroxyacyl-CoA dehydrogenase (3-oxododecanoyl-CoA), EC 1.1.1.35
   (S)-3-Hydroxydodecanoyl-CoA + Nicotinamide adenine dinucleotide -> 3-Oxododecanoyl-CoA + H+ + Nicotinamide adenine dinucleotide - reduced  (cytosol)
   Genes: WP_041551329.1 or WP_085953164.1

51. 3-hydroxyacyl-CoA dehydrogenase (3-oxooctadecanoyl-CoA), peroxisomal, EC 1.1.1.35
   3-Oxooctadecanoyl-CoA + H+ + Nicotinamide adenine dinucleotide - reduced <-> (S)-3-Hydroxyoctadecanoyl-CoA + Nicotinamide adenine dinucleotide  (cytosol)
   Genes: WP_041551329.1

52. 3-hydroxyacyl-CoA dehydrogenase (3-oxooctadecanoyl-CoA), EC 1.1.1.35
   (S)-3-Hydroxyoctadecanoyl-CoA + Nicotinamide adenine dinucleotide -> 3-Oxooctadecanoyl-CoA + H+ + Nicotinamide adenine dinucleotide - reduced  (cytosol)
   Genes: WP_041551329.1 or WP_085953164.1